A KEGG organism pathway
Organism: Pseudomonas trivialis (Prokaryotes > Bacteria > other Gammaproteobacteria > Pseudomonas)
Derived from the reference map by orthology, which does not show that the pathway is active here.

Reaction sequence 1 (genes listed for only part of it)
(1) L-Lysine => 5-Aminopentanamide. L-Lysine + Oxygen <=> 5-Aminopentanamide + CO2 + H2O (R00449, EC 1.13.12.2). Catalysed by lysine 2-monooxygenase: AA957_17040.
(2) 5-Aminopentanamide => 5-Aminopentanoate. 5-Aminopentanamide + H2O <=> 5-Aminopentanoate + Ammonia (R02273, EC 3.5.1.30). Catalysed by 5-aminopentanamidase: AA957_17035.
(3) 5-Aminopentanoate <=> 5-Oxopentanoate. 5-Aminopentanoate + 2-Oxoglutarate <=> 5-Oxopentanoate + L-Glutamate (R02274, EC 2.6.1.48). Catalysed by 4-aminobutyrate aminotransferase / (S)-3-amino-2-methylpropionate transaminase / 5-aminovalerate transaminase: AA957_24710, AA957_08375; 5-aminovalerate/4-aminobutyrate aminotransferase: AA957_13465.
(4) 5-Oxopentanoate <=> Glutarate. 5-Oxopentanoate + NAD+ + H2O <=> Glutarate + NADH + H+ (R02401, EC 1.2.1.20). Catalysed by succinate-semialdehyde dehydrogenase / glutarate-semialdehyde dehydrogenase: gabD (AA957_01325), gabD (AA957_13470), gabD (AA957_24695).
(5) Glutarate + 2-Oxoglutarate => (S)-2-Hydroxyglutarate + Succinate. Reaction R12216. No gene is listed for this step.
(6) (S)-2-Hydroxyglutarate => 2-Oxoglutarate. (S)-2-Hydroxyglutarate + Quinone <=> 2-Oxoglutarate + Hydroquinone (R12217, EC 1.1.5.13). Catalysed by (S)-2-hydroxyglutarate dehydrogenase: AA957_01420.
(7) From the product of step 4: Glutarate => Glutaryl-CoA. Glutarate + Succinyl-CoA <=> Glutaryl-CoA + Succinate (R13035, EC 2.8.3.-). Catalysed by glutaryl-CoA transferase: AA957_13860.
(8) Glutaryl-CoA => Crotonoyl-CoA. Glutaryl-CoA + Electron-transferring flavoprotein <=> Crotonoyl-CoA + Reduced electron-transferring flavoprotein + CO2 (R02488, EC 1.3.8.6). Catalysed by glutaryl-CoA dehydrogenase: AA957_13865.
(9) Crotonoyl-CoA => (S)-3-Hydroxybutanoyl-CoA. (S)-3-Hydroxybutanoyl-CoA <=> Crotonoyl-CoA + H2O (R03026, EC 4.2.1.17). Catalysed by enoyl-CoA hydratase: AA957_29260; 3-hydroxyacyl-CoA dehydrogenase / enoyl-CoA hydratase / 3-hydroxybutyryl-CoA epimerase: AA957_21550; 3-hydroxyacyl-CoA dehydrogenase / enoyl-CoA hydratase / 3-hydroxybutyryl-CoA epimerase / enoyl-CoA isomerase: fadB (AA957_06345).
(10) (S)-3-Hydroxybutanoyl-CoA <=> Acetoacetyl-CoA. (S)-3-Hydroxybutanoyl-CoA + NAD+ <=> Acetoacetyl-CoA + NADH + H+ (R01975, EC 1.1.1.35). Catalysed by 3-hydroxyacyl-CoA dehydrogenase / enoyl-CoA hydratase / 3-hydroxybutyryl-CoA epimerase: AA957_21550; 3-hydroxyacyl-CoA dehydrogenase / enoyl-CoA hydratase / 3-hydroxybutyryl-CoA epimerase / enoyl-CoA isomerase: fadB.
(11) Acetoacetyl-CoA => Acetyl-CoA. 2 Acetyl-CoA <=> CoA + Acetoacetyl-CoA (R00238, EC 2.3.1.9). Catalysed by acetyl-CoA C-acetyltransferase: AA957_00715, AA957_03860, AA957_10805, AA957_29250, AA957_27480, AA957_21545.

Reaction sequence 2 (genes listed for only part of it)
(1) L-Lysine <=> D-Lysine (R00460, EC 5.1.1.10). Catalysed by amino-acid racemase: AA957_29160; amino-acid racemase: AA957_16550.
(2) D-Lysine => 6-Amino-2-oxohexanoate. Reaction R13034. No gene is listed for this step.
(3) 6-Amino-2-oxohexanoate => Delta1-Piperideine-2-carboxylate. 6-Amino-2-oxohexanoate <=> Delta1-Piperideine-2-carboxylate + H2O (R04175). Non-enzymatic.
(4) Delta1-Piperideine-2-carboxylate => L-Pipecolate. L-Pipecolate + NADP+ <=> Delta1-Piperideine-2-carboxylate + NADPH + H+ (R02203, EC 1.5.1.21). Catalysed by delta1-piperideine-2-carboxylate reductase: AA957_01750.
(5) L-Pipecolate => (S)-2,3,4,5-Tetrahydropyridine-2-carboxylate. (S)-2,3,4,5-Tetrahydropyridine-2-carboxylate <=> L-Pipecolate (R08414). Catalysed by L-pipecolate oxidase: AA957_11315.
(6) (S)-2,3,4,5-Tetrahydropyridine-2-carboxylate => L-2-Aminoadipate 6-semialdehyde. Reaction R02317. No gene is listed for this step.
(7) L-2-Aminoadipate 6-semialdehyde <=> L-2-Aminoadipate (R13037). Catalysed by L-aminoadipate-semialdehyde dehydrogenase: AA957_11320.
(8) L-2-Aminoadipate <=> 2-Oxoadipate. L-2-Aminoadipate + 2-Oxoglutarate <=> 2-Oxoadipate + L-Glutamate (R01939, EC 2.6.1.39). Catalysed by 2-aminoadipate transaminase: AA957_19335.
(9) 2-Oxoadipate => (R)-2-Hydroxyglutarate. 2-Oxoadipate + Oxygen <=> (R)-2-Hydroxyglutarate + CO2 (R13011, EC 1.13.11.93). Catalysed by 2-oxoadipate dioxygenase/decarboxylase: AA957_27165.
(10) (R)-2-Hydroxyglutarate => 2-Oxoglutarate. Reaction R13036. No gene is listed for this step.
(11) 2-Oxoglutarate => Succinate. Reaction R12216. No gene is listed for this step.

Further reactions
- [Dihydrolipoyllysine-residue succinyltransferase] S-glutaryldihydrolipoyllysine => Glutaryl-CoA. Glutaryl-CoA + Enzyme N6-(dihydrolipoyl)lysine <=> CoA + [Dihydrolipoyllysine-residue succinyltransferase] S-glutaryldihydrolipoyllysine (R02571, EC 2.3.1.61). Catalysed by 2-oxoglutarate dehydrogenase E2 component (dihydrolipoamide succinyltransferase): AA957_05120.
- Enzyme N6-(dihydrolipoyl)lysine => Enzyme N6-(lipoyl)lysine. Enzyme N6-(dihydrolipoyl)lysine + NAD+ <=> Enzyme N6-(lipoyl)lysine + NADH + H+ (R07618, EC 1.8.1.4). Catalysed by dihydrolipoyl dehydrogenase: AA957_05115, AA957_03975.
- 5-Aminopentanal => 5-Aminopentanoate. 5-Aminopentanal + NAD+ + H2O <=> 5-Aminopentanoate + NADH + H+ (R12215, EC 1.2.1.19). Catalysed by aminobutyraldehyde dehydrogenase: AA957_08025, AA957_08050.
- 4-Trimethylammoniobutanal => 4-Trimethylammoniobutanoate. 4-Trimethylammoniobutanal + NAD+ + H2O <=> 4-Trimethylammoniobutanoate + NADH + H+ (R03283, EC 1.2.1.3). Catalysed by aldehyde dehydrogenase (NAD+): AA957_24605.

Name of this pathway: Lysine degradation - Pseudomonas trivialis
KEGG pathway ptv00310
Class: Metabolism > Amino acid metabolism

Modules complete in this genome
- Lysine degradation, bacteria, L-lysine => glutarate => succinate/acetyl-CoA (M00957)
